Organism: Novosphingobium barchaimii LL02. Proteins placed by automatic annotation (unreviewed entries).

Member: apolipoprotein N-acyltransferase (EC 2.3.1.269). Genes: lnt (V474_23790, A0A0J7XLL8)
  N-terminal S-1,2-diacyl-sn-glyceryl-L-cysteinyl-[lipoprotein] + a glycerophospholipid = N-acyl-S-1,2-diacyl-sn-glyceryl-L-cysteinyl-[lipoprotein] + a 2-acyl-sn-glycero-3-phospholipid + H(+) [RHEA:48228]

Pathway: lipoprotein biosynthesis (N-acyl transfer) (protein modification) in Novosphingobium barchaimii LL02.
